Translation factors in Marinomonas algicola SM1966

Genome GCF_014805825.1 (Gammaproteobacteria); 12 of 21 orthologous groups present.

- SUI1, Translation initiation factor 1 (eIF-1/SUI1) (COG0023): IEZ33_RS08550 (WP_191603235.1, 114 aa)
- TufA, Translation elongation factor EF-Tu, a GTPase (COG0050): IEZ33_RS01025 (WP_191601890.1, 407 aa)
- Pth, Peptidyl-tRNA hydrolase (COG0193; EC 3.1.1.29): IEZ33_RS13865 (WP_191600630.1, 194 aa)
  an N-acyl-L-alpha-aminoacyl-tRNA + H2O = an N-acyl-L-amino acid + a tRNA + H(+)
- PrfA, Protein chain release factor RF1 (COG0216): IEZ33_RS13830 (WP_191600623.1, 363 aa)
- Efp, Translation elongation factor P (EF-P)/translation initiation factor 5A (eIF-5A) (COG0231): IEZ33_RS17055 (WP_191601209.1, 191 aa), IEZ33_RS17335 (WP_191601261.1, 191 aa)
- Tsf, Translation elongation factor EF-Ts (COG0264): IEZ33_RS04685 (WP_191602549.1, 286 aa)
- InfC, Translation initiation factor IF-3 (COG0290): IEZ33_RS08070 (WP_191603165.1, 177 aa)
- InfA, Translation initiation factor IF-1 (COG0361): IEZ33_RS14680 (WP_191600772.1, 72 aa)
- FusA, Translation elongation factor EF-G, a GTPase (COG0480): IEZ33_RS01020 (WP_191601889.1, 697 aa), IEZ33_RS11720 (WP_191600239.1, 694 aa)
- InfB, Translation initiation factor IF-2, a GTPase (COG0532): IEZ33_RS16305 (WP_191601072.1, 855 aa)
- PrfB, Protein chain release factor PrfB (COG1186): IEZ33_RS03875 (WP_191602406.1, 364 aa), IEZ33_RS13770 (WP_191600611.1, 137 aa)
- PrfC, Peptide chain release factor RF-3 (COG4108): IEZ33_RS16370 (WP_191601084.1, 528 aa)
Not found in this genome: SUI2 (COG1093), GCD2 (COG1184), eRF1 (COG1503), GCD7 (COG1601), TIF6 (COG1976), EFB1 (COG2092), SelB (COG3276), TEF1 (COG5256), GCD11 (COG5257)
